A KEGG organism pathway
Organism: Wallemia ichthyophaga (Eukaryotes > Fungi > Basidiomycetes > Wallemiomycetes)
Projected from a reference pathway through KEGG orthologs, so not all of it need apply to this organism.

[Reaction sequence 1 (genes listed for only part of it)]
1. GTP => 2,5-Diamino-6-(5-phospho-D-ribosylamino)pyrimidin-4(3H)-one. GTP + 4 H2O <=> Formate + 2,5-Diamino-6-(5-phospho-D-ribosylamino)pyrimidin-4(3H)-one + 2 Orthophosphate (R00425, EC 3.5.4.25). Catalysed by GTP cyclohydrolase II: J056_003627.
2. 2,5-Diamino-6-(5-phospho-D-ribosylamino)pyrimidin-4(3H)-one => 2,5-Diamino-6-(5-phospho-D-ribitylamino)pyrimidin-4(3H)-one. 2,5-Diamino-6-(5-phospho-D-ribosylamino)pyrimidin-4(3H)-one + NADH + H+ <=> 2,5-Diamino-6-(5-phospho-D-ribitylamino)pyrimidin-4(3H)-one + NAD+ (R09375, EC 1.1.1.302). Catalysed by 2,5-diamino-6-(ribosylamino)-4(3H)-pyrimidinone 5'-phosphate reductase: J056_004071. Alternatively: 2,5-Diamino-6-(5-phospho-D-ribosylamino)pyrimidin-4(3H)-one + NADPH + H+ <=> 2,5-Diamino-6-(5-phospho-D-ribitylamino)pyrimidin-4(3H)-one + NADP+ (R09376, EC 1.1.1.302). Catalysed by 2,5-diamino-6-(ribosylamino)-4(3H)-pyrimidinone 5'-phosphate reductase: J056_004071.
3. 2,5-Diamino-6-(5-phospho-D-ribitylamino)pyrimidin-4(3H)-one => 5-Amino-6-(5'-phospho-D-ribitylamino)uracil. 2,5-Diamino-6-(5-phospho-D-ribitylamino)pyrimidin-4(3H)-one + H2O <=> 5-Amino-6-(5'-phospho-D-ribitylamino)uracil + Ammonia (R09377). Catalysed by tRNA pseudouridine32 synthase / 2,5-diamino-6-(5-phospho-D-ribitylamino)-pyrimidin-4(3H)-one deaminase: J056_004340.
4. 5-Amino-6-(5'-phospho-D-ribitylamino)uracil => 5-Amino-6-(1-D-ribitylamino)uracil. Reaction R07280. No gene is listed for this step.
5. New starting compound: D-Ribulose 5-phosphate => L-3,4-Dihydroxybutan-2-one 4-phosphate. Reaction R07281. No gene is listed for this step.
6. 5-Amino-6-(1-D-ribitylamino)uracil + L-3,4-Dihydroxybutan-2-one 4-phosphate => 6,7-Dimethyl-8-(D-ribityl)lumazine. 5-Amino-6-(1-D-ribitylamino)uracil + L-3,4-Dihydroxybutan-2-one 4-phosphate <=> 6,7-Dimethyl-8-(D-ribityl)lumazine + 2 H2O + Orthophosphate (R04457, EC 2.5.1.78). Catalysed by 6,7-dimethyl-8-ribityllumazine synthase: J056_004157.
7. 6,7-Dimethyl-8-(D-ribityl)lumazine => Riboflavin. 2 6,7-Dimethyl-8-(D-ribityl)lumazine <=> Riboflavin + 5-Amino-6-(1-D-ribitylamino)uracil (R00066, EC 2.5.1.9). Catalysed by riboflavin synthase: J056_003333.
8. Riboflavin => FMN. ATP + Riboflavin <=> ADP + FMN (R00549, EC 2.7.1.26). Catalysed by riboflavin kinase: J056_000239.
9. FMN => FAD. Reaction R00161. No gene is listed for this step.

[Further reactions]
FMN => Riboflavin. FMN + H2O <=> Riboflavin + Orthophosphate (R00548, EC 3.1.3.2). Catalysed by low molecular weight phosphotyrosine protein phosphatase: J056_004320.

The pathway described above: Riboflavin metabolism - Wallemia ichthyophaga
KEGG pathway wic00740
Class: Metabolism > Metabolism of cofactors and vitamins
